Organism: Hymenobacter gummosus. Proteins placed by automatic annotation (unreviewed entries).

Member: thymidylate synthase (EC 2.1.1.45). Genes: thyA (EJV47_24220, A0A3S0H192)
  dUMP + (6R)-5,10-methylene-5,6,7,8-tetrahydrofolate = 7,8-dihydrofolate + dTMP [RHEA:12104]

Pathway: dTTP biosynthesis (pyrimidine metabolism) in Hymenobacter gummosus.
